Riboflavin metabolism - Moraxella canis
KEGG pathway mcah00740
Organism: Moraxella canis (Prokaryotes > Bacteria > other Gammaproteobacteria > Moraxella)
Derived from the reference map by orthology, which does not show that the pathway is active here.
Only part of this genome's gene assignments is listed here.
Class: Metabolism > Metabolism of cofactors and vitamins

## Reactions
GTP => 2,5-Diamino-6-(5-phospho-D-ribosylamino)pyrimidin-4(3H)-one. GTP + 4 H2O <=> Formate + 2,5-Diamino-6-(5-phospho-D-ribosylamino)pyrimidin-4(3H)-one + 2 Orthophosphate (R00425, EC 3.5.4.25). Catalysed by GTP cyclohydrolase II: ribA (U0021_02545); 3,4-dihydroxy 2-butanone 4-phosphate synthase / GTP cyclohydrolase II: ribBA (U0021_04850).
2,5-Diamino-6-(5-phospho-D-ribosylamino)pyrimidin-4(3H)-one => 5-Amino-6-(5'-phosphoribosylamino)uracil. 2,5-Diamino-6-(5-phospho-D-ribosylamino)pyrimidin-4(3H)-one + H2O <=> 5-Amino-6-(5'-phosphoribosylamino)uracil + Ammonia (R03459, EC 3.5.4.26). Catalysed by diaminohydroxyphosphoribosylaminopyrimidine deaminase / 5-amino-6-(5-phosphoribosylamino)uracil reductase: ribD (U0021_04890).
5-Amino-6-(5'-phosphoribosylamino)uracil => 5-Amino-6-(5'-phospho-D-ribitylamino)uracil. 5-Amino-6-(5'-phospho-D-ribitylamino)uracil + NADP+ <=> 5-Amino-6-(5'-phosphoribosylamino)uracil + NADPH + H+ (R03458, EC 1.1.1.193). Catalysed by diaminohydroxyphosphoribosylaminopyrimidine deaminase / 5-amino-6-(5-phosphoribosylamino)uracil reductase: ribD.
D-Ribulose 5-phosphate => L-3,4-Dihydroxybutan-2-one 4-phosphate. D-Ribulose 5-phosphate <=> L-3,4-Dihydroxybutan-2-one 4-phosphate + Formate (R07281, EC 4.1.99.12). Catalysed by 3,4-dihydroxy 2-butanone 4-phosphate synthase / GTP cyclohydrolase II: ribBA.
5-Amino-6-(1-D-ribitylamino)uracil + L-3,4-Dihydroxybutan-2-one 4-phosphate => 6,7-Dimethyl-8-(D-ribityl)lumazine. 5-Amino-6-(1-D-ribitylamino)uracil + L-3,4-Dihydroxybutan-2-one 4-phosphate <=> 6,7-Dimethyl-8-(D-ribityl)lumazine + 2 H2O + Orthophosphate (R04457, EC 2.5.1.78). Catalysed by 6,7-dimethyl-8-ribityllumazine synthase: ribE (U0021_04300).
